L-proline biosynthesis I

Organism: Ananas comosus
Source: PineappleCyc enzyme list, placed on PMN pathways by enzyme name (computationally predicted pathway/genome database)

Reaction steps:
1. L-glutamate + ATP => γ-L-glutamyl 5-phosphate + ADP (EC 2.7.2.11; GLUTKIN-RXN)
   enzyme: glutamate 5-kinase, encoded by Aco014596, Aco015423
2. γ-L-glutamyl 5-phosphate + NADPH + H+ => L-glutamate 5-semialdehyde + phosphate + NADP+ (EC 1.2.1.41; GLUTSEMIALDEHYDROG-RXN)
   enzyme: glutamate-5-semialdehyde dehydrogenase, encoded by Aco014596, Aco015423
3. L-glutamate 5-semialdehyde <=> H+ + H2O + (S)-1-pyrroline-5-carboxylate (SPONTPRO-RXN; spontaneous)
4. (S)-1-pyrroline-5-carboxylate + NAD(P)H + 2 H+ => L-proline + NAD(P)+ (EC 1.5.1.2; PYRROLINECARBREDUCT-RXN)
   enzyme: pyrroline-5-carboxylate reductase, encoded by Aco002357

Genes (3): Aco014596, Aco015423, Aco002357

Identifier: PROSYN-PWY
Pathway class: L-proline Biosynthesis
Linked pathways: L-glutamate -> L-glutamate Biosynthesis
Evidence in the reference record: experimental
